Glycogen biosynthesis in Chanos chanos

Class: Glycan biosynthesis. Proteins placed by automatic annotation (unreviewed entries).

Member: glycogen(starch) synthase (EC 2.4.1.11). Genes: gys2 (A0A6J2UTT8), gys1 (A0A6J2WYE0)
  [(1->4)-alpha-D-glucosyl](n) + UDP-alpha-D-glucose = [(1->4)-alpha-D-glucosyl](n+1) + UDP + H(+) [RHEA:18549]
Member: UTP--glucose-1-phosphate uridylyltransferase (EC 2.7.7.9). Genes: ugp2a (A0A6J2VUL9), ugp2b (A0A6J2WCN8)
  alpha-D-glucose 1-phosphate + UTP + H(+) = UDP-alpha-D-glucose + diphosphate [RHEA:19889]
